Organism: Malus domestica
Source: MapMan bin assignment (PLAZA 5.0)

Genes assigned to this bin (7):
MD15G1138000, MD05G1299100, MD11G1264300, MD11G1040000, MD04G1155800, MD03G1243800, MD03G1039500

MapMan bin: RNA biosynthesis > transcriptional regulation > bZIP  transcription factor superfamily > transcription factor (DOG)
Identifier: 15.5.4.2
Parent bin: RNA biosynthesis > transcriptional regulation > bZIP  transcription factor superfamily
